Spermidine biosynthesis in Pyrobaculum ferrireducens

Class: Amine and polyamine biosynthesis. Proteins placed by automatic annotation (unreviewed entries).

Sub-pathway: spermidine from putrescine
Step 1 of 1: spermidine synthase (EC 2.5.1.16); thermospermine synthase (EC 2.5.1.79). Genes: speE (P186_2577, G7VDI2)
  S-adenosyl 3-(methylsulfanyl)propylamine + putrescine = S-methyl-5'-thioadenosine + spermidine + H(+) [RHEA:12721]
  S-adenosyl 3-(methylsulfanyl)propylamine + spermidine = thermospermine + S-methyl-5'-thioadenosine + H(+) [RHEA:30515]
